AMP biosynthesis via de novo pathway in Peptacetobacter hiranonis DSM 13275

Class: Purine metabolism. Proteins placed by automatic annotation (unreviewed entries).

Sub-pathway: AMP from IMP
Step 1 of 2: adenylosuccinate synthase (EC 6.3.4.4). Genes: purA (CLOHIR_01715, B6G0Q9)
  IMP + L-aspartate + GTP = N(6)-(1,2-dicarboxyethyl)-AMP + GDP + phosphate + 2 H(+) [RHEA:15753]
Step 2 of 2: adenylosuccinate lyase (EC 4.3.2.2). Genes: purB (CLOHIR_01720, B6G0R4)
  N(6)-(1,2-dicarboxyethyl)-AMP = fumarate + AMP [RHEA:16853]
  (2S)-2-[5-amino-1-(5-phospho-beta-D-ribosyl)imidazole-4-carboxamido]succinate = 5-amino-1-(5-phospho-beta-D-ribosyl)imidazole-4-carboxamide + fumarate [RHEA:23920]
